Organism: Staphylococcus argensis. Proteins placed by automatic annotation (unreviewed entries).

Sub-pathway: 5-phospho-alpha-D-ribose 1-diphosphate from D-ribose 5-phosphate (route I)
Step 1 of 1: ribose-phosphate diphosphokinase (EC 2.7.6.1). Genes: prs (CD039_08840, A0A2K4FBN1)
  D-ribose 5-phosphate + ATP = 5-phospho-alpha-D-ribose 1-diphosphate + AMP + H(+) [RHEA:15609]

Not placed at a step:
Member: phosphopentomutase (EC 5.4.2.7). Genes: deoB (CD039_11540, A0A2K4FAV4)
  alpha-D-ribose 1-phosphate = D-ribose 5-phosphate [RHEA:18793]
  2-deoxy-alpha-D-ribose 1-phosphate = 2-deoxy-D-ribose 5-phosphate [RHEA:27658]

Pathway: 5-phospho-alpha-D-ribose 1-diphosphate biosynthesis (metabolic intermediate biosynthesis) in Staphylococcus argensis.
